Organism: Arabidopsis thaliana

Receptors in cell-cell communication lists:
- CASP1 (Casparian strip membrane protein 1): listed by PlantPhoneDB; from STRING

Ligand: PER64
Protein name: Peroxidase 64